Tryptophan metabolism - Macaca fascicularis (crab-eating macaque)
KEGG pathway mcf00380
Organism: Macaca fascicularis (crab-eating macaque) (Eukaryotes > Animals > Mammals > Primates)
Derived from the reference map by orthology, which does not show that the pathway is active here.
Class: Metabolism > Amino acid metabolism

Tryptophan metabolism, tryptophan => kynurenine => 2-aminomuconate (module M00038, complete in this genome)
1. L-Tryptophan => L-Formylkynurenine. L-Tryptophan + Oxygen <=> L-Formylkynurenine (R00678, EC 1.13.11.11, 1.13.11.52). Catalysed by tryptophan 2,3-dioxygenase: TDO2 (102131012); indoleamine 2,3-dioxygenase: IDO1 (102126825), IDO2 (102129002).
2. L-Formylkynurenine => L-Kynurenine. L-Formylkynurenine + H2O <=> Formate + L-Kynurenine (R01959, EC 3.5.1.9). Catalysed by arylformamidase: AFMID (102119297).
3. L-Kynurenine => 3-Hydroxy-L-kynurenine. L-Kynurenine + Oxygen + NADPH + H+ <=> 3-Hydroxy-L-kynurenine + NADP+ + H2O (R01960, EC 1.14.13.9). Catalysed by kynurenine 3-monooxygenase: KMO (102118004).
4. 3-Hydroxy-L-kynurenine => 3-Hydroxyanthranilate. 3-Hydroxy-L-kynurenine + H2O <=> 3-Hydroxyanthranilate + L-Alanine (R02668, EC 3.7.1.3). Catalysed by kynureninase: KYNU (102133034).
5. 3-Hydroxyanthranilate => 2-Amino-3-carboxymuconate semialdehyde. 3-Hydroxyanthranilate + Oxygen <=> 2-Amino-3-carboxymuconate semialdehyde (R02665, EC 1.13.11.6). Catalysed by 3-hydroxyanthranilate 3,4-dioxygenase: HAAO (102146559).
6. 2-Amino-3-carboxymuconate semialdehyde => 2-Aminomuconate semialdehyde. 2-Amino-3-carboxymuconate semialdehyde <=> 2-Aminomuconate semialdehyde + CO2 (R04323, EC 4.1.1.45). Catalysed by aminocarboxymuconate-semialdehyde decarboxylase: ACMSD (102124833).
7. 2-Aminomuconate semialdehyde => 2-Aminomuconate. 2-Aminomuconate semialdehyde + NAD+ + H2O <=> 2-Aminomuconate + H+ + NADH (R03889, EC 1.2.1.32). Catalysed by aminomuconate-semialdehyde dehydrogenase: ALDH8A1 (102122282).

Melatonin biosynthesis, animals, tryptophan => serotonin => melatonin (module M00037, complete in this genome)
1. L-Tryptophan => 5-Hydroxy-L-tryptophan. Tetrahydrobiopterin + L-Tryptophan + Oxygen <=> 5-Hydroxy-L-tryptophan + Dihydrobiopterin + H2O (R01814, EC 1.14.16.4). Catalysed by tryptophan 5-monooxygenase: TPH2 (102124167), TPH1 (102145077).
2. 5-Hydroxy-L-tryptophan => Serotonin. 5-Hydroxy-L-tryptophan <=> Serotonin + CO2 (R02701, EC 4.1.1.28). Catalysed by aromatic-L-amino-acid/L-tryptophan decarboxylase: DDC (102119567).
3. Serotonin => N-Acetylserotonin. Acetyl-CoA + Serotonin <=> CoA + N-Acetylserotonin (R02911, EC 2.3.1.87). Catalysed by arylalkylamine N-acetyltransferase: AANAT (102127968).
4. N-Acetylserotonin => Melatonin. S-Adenosyl-L-methionine + N-Acetylserotonin <=> S-Adenosyl-L-homocysteine + Melatonin (R03130, EC 2.1.1.4). Catalysed by acetylserotonin O-methyltransferase: 102123281, ASMT (141409391).

Further reactions
* L-Tryptophan => Tryptamine. L-Tryptophan <=> Tryptamine + CO2 (R00685, EC 4.1.1.105, 4.1.1.28). Catalysed by aromatic-L-amino-acid/L-tryptophan decarboxylase: DDC.
* 3-Hydroxyanthranilate => Cinnavalininate. 2 3-Hydroxyanthranilate + 4 Oxygen <=> Cinnavalininate + 2 Superoxide + 2 Hydrogen peroxide + 2 H+ (R02670, EC 1.11.1.6). Catalysed by catalase: CAT (102146075).
* Indole-3-acetaldehyde => Indole-3-acetate. Indole-3-acetaldehyde + NAD+ + H2O <=> Indole-3-acetate + NADH + H+ (R02678, EC 1.2.1.3). Catalysed by aldehyde dehydrogenase (NAD+): ALDH2 (102122135), ALDH1B1 (102133980), ALDH3A2 (102138923); aldehyde dehydrogenase family 9 member A1: ALDH9A1 (102139794); aldehyde dehydrogenase family 7 member A1: 102115022, ALDH7A1 (102120771).
* L-Tryptophan => Indolepyruvate. L-Tryptophan + H2O + Oxygen <=> Indolepyruvate + Ammonia + Hydrogen peroxide (R00677, EC 1.4.3.2). Catalysed by L-amino-acid oxidase: IL4I1 (102115096).
* L-Formylkynurenine => Formylanthranilate. L-Formylkynurenine + H2O <=> Formylanthranilate + L-Alanine (R03936, EC 3.7.1.3). Catalysed by kynureninase: KYNU.
* Formylanthranilate => Anthranilate. Formylanthranilate + H2O <=> Formate + Anthranilate (R00988, EC 3.5.1.9). Catalysed by arylformamidase: AFMID.
* L-Kynurenine => Anthranilate. L-Kynurenine + H2O <=> Anthranilate + L-Alanine (R00987, EC 3.7.1.3). Catalysed by kynureninase: KYNU.
* L-Kynurenine => 4-(2-Aminophenyl)-2,4-dioxobutanoate. L-Kynurenine + 2-Oxoglutarate <=> 4-(2-Aminophenyl)-2,4-dioxobutanoate + L-Glutamate (R01956, EC 2.6.1.7). Catalysed by kynurenine---oxoglutarate transaminase / cysteine-S-conjugate beta-lyase / glutamine---phenylpyruvate transaminase: KYAT3 (101925086), KYAT1 (102142392); kynurenine/2-aminoadipate aminotransferase: AADAT (102122792).
* 3-Hydroxy-L-kynurenine => 4-(2-Amino-3-hydroxyphenyl)-2,4-dioxobutanoate. 3-Hydroxy-L-kynurenine + 2-Oxoglutarate <=> 4-(2-Amino-3-hydroxyphenyl)-2,4-dioxobutanoate + L-Glutamate (R04171, EC 2.6.1.7). Catalysed by kynurenine---oxoglutarate transaminase / cysteine-S-conjugate beta-lyase / glutamine---phenylpyruvate transaminase: KYAT3, KYAT1; kynurenine/2-aminoadipate aminotransferase: AADAT.
* 3-Hydroxykynurenamine => 4,8-Dihydroxyquinoline. 3-Hydroxykynurenamine + Oxygen <=> 4,8-Dihydroxyquinoline + Ammonia + Hydrogen peroxide (R04907, EC 1.4.3.4). Catalysed by monoamine oxidase: MAOB (101925100), MAOA (102146667).
* 2-Oxoadipate => Glutaryl-CoA. 2-Oxoadipate + CoA + NAD+ <=> Glutaryl-CoA + CO2 + NADH + H+ (R01933, EC 1.2.1.-). Catalysed by dihydrolipoyl dehydrogenase: DLD (102125836); 2-oxoglutarate dehydrogenase E2 component (dihydrolipoamide succinyltransferase): DLST (101866578); 2-oxoadipate dehydrogenase E1 component: DHTKD1 (102119673).
* Glutaryl-CoA => Crotonoyl-CoA. Glutaryl-CoA + Electron-transferring flavoprotein <=> Crotonoyl-CoA + Reduced electron-transferring flavoprotein + CO2 (R02488, EC 1.3.8.6). Catalysed by glutaryl-CoA dehydrogenase: GCDH (102119324).
* Crotonoyl-CoA => (S)-3-Hydroxybutanoyl-CoA. (S)-3-Hydroxybutanoyl-CoA <=> Crotonoyl-CoA + H2O (R03026, EC 4.2.1.17). Catalysed by enoyl-CoA hydratase: ECHS1 (101925228); enoyl-CoA hydratase / 3-hydroxyacyl-CoA dehydrogenase / 3,2-trans-enoyl-CoA isomerase: EHHADH (102118537); enoyl-CoA hydratase / long-chain 3-hydroxyacyl-CoA dehydrogenase: HADHA (102142372).
* (S)-3-Hydroxybutanoyl-CoA => Acetoacetyl-CoA. (S)-3-Hydroxybutanoyl-CoA + NAD+ <=> Acetoacetyl-CoA + NADH + H+ (R01975, EC 1.1.1.35). Catalysed by 3-hydroxyacyl-CoA dehydrogenase: HADH (101865482); enoyl-CoA hydratase / 3-hydroxyacyl-CoA dehydrogenase / 3,2-trans-enoyl-CoA isomerase: EHHADH.
* Acetoacetyl-CoA => Acetyl-CoA. 2 Acetyl-CoA <=> CoA + Acetoacetyl-CoA (R00238, EC 2.3.1.9). Catalysed by acetyl-CoA C-acetyltransferase: ACAT2 (101865659), 102123542, ACAT1 (102134087).
* 5-Hydroxy-L-tryptophan => 5-Hydroxy-N-formylkynurenine. 5-Hydroxy-L-tryptophan + Oxygen <=> 5-Hydroxy-N-formylkynurenine (R02702, EC 1.13.11.52). Catalysed by indoleamine 2,3-dioxygenase: IDO1, IDO2.
* 5-Hydroxy-N-formylkynurenine => 5-Hydroxykynurenine. 5-Hydroxy-N-formylkynurenine + H2O <=> 5-Hydroxykynurenine + Formate (R04911, EC 3.5.1.9). Catalysed by arylformamidase: AFMID.
* 5-Hydroxykynurenine => 5-Hydroxykynurenamine. 5-Hydroxykynurenamine + CO2 <=> 5-Hydroxykynurenine (R04909, EC 4.1.1.28). Catalysed by aromatic-L-amino-acid/L-tryptophan decarboxylase: DDC.
* 5-Hydroxykynurenamine => 4,6-Dihydroxyquinoline. 5-Hydroxykynurenamine + H2O + Oxygen <=> 4,6-Dihydroxyquinoline + Ammonia + Hydrogen peroxide + H2O (R04908, EC 1.4.3.4). Catalysed by monoamine oxidase: MAOB, MAOA.
* Serotonin => 5-Hydroxyindoleacetaldehyde. Serotonin + H2O + Oxygen <=> 5-Hydroxyindoleacetaldehyde + Ammonia + Hydrogen peroxide (R02908, EC 1.4.3.4). Catalysed by monoamine oxidase: MAOB, MAOA.
* 5-Hydroxyindoleacetaldehyde => 5-Hydroxyindoleacetate. 5-Hydroxyindoleacetaldehyde + NAD+ + H2O <=> 5-Hydroxyindoleacetate + H+ + NADH (R04903, EC 1.2.1.3). Catalysed by aldehyde dehydrogenase (NAD+): ALDH2, ALDH1B1, ALDH3A2; aldehyde dehydrogenase family 9 member A1: ALDH9A1; aldehyde dehydrogenase family 7 member A1: 102115022, ALDH7A1.
* 5-Hydroxyindoleacetate => 5-Methoxyindoleacetate. S-Adenosyl-L-methionine + 5-Hydroxyindoleacetate <=> S-Adenosyl-L-homocysteine + 5-Methoxyindoleacetate (R04905, EC 2.1.1.4). Catalysed by acetylserotonin O-methyltransferase: 102123281, ASMT.
* 5-Hydroxyindoleacetaldehyde => 5-Hydroxyindoleacetate. 5-Hydroxyindoleacetaldehyde + Oxygen + H2O <=> 5-Hydroxyindoleacetate + Hydrogen peroxide (R04904, EC 1.2.3.1). Catalysed by aldehyde oxidase: AOX1 (102131116), AOX2 (102134468), AOX4 (102134825).
* Serotonin => Formyl-5-hydroxykynurenamine. Serotonin + Oxygen <=> Formyl-5-hydroxykynurenamine (R02909, EC 1.13.11.52). Catalysed by indoleamine 2,3-dioxygenase: IDO1, IDO2.
* Serotonin => N-Methylserotonin. S-Adenosyl-L-methionine + Serotonin <=> S-Adenosyl-L-homocysteine + N-Methylserotonin (R02910, EC 2.1.1.49). Catalysed by methyltransferase: INMT (102139220).
* Melatonin => Formyl-N-acetyl-5-methoxykynurenamine. Melatonin + Oxygen <=> Formyl-N-acetyl-5-methoxykynurenamine (R03628, EC 1.13.11.52). Catalysed by indoleamine 2,3-dioxygenase: IDO1, IDO2.
* Melatonin => 6-Hydroxymelatonin. Melatonin + [Reduced NADPH---hemoprotein reductase] + Oxygen <=> 6-Hydroxymelatonin + [Oxidized NADPH---hemoprotein reductase] + H2O (R03629, EC 1.14.14.1). Catalysed by cytochrome P450 family 1 subfamily A1: CYP1A1 (102129994); cytochrome P450 family 1 subfamily A2: CYP1A2 (102130662); cytochrome P450 family 1 subfamily B1: CYP1B1 (102146810).
* Tryptamine => Indole-3-acetaldehyde. Tryptamine + H2O + Oxygen <=> Indole-3-acetaldehyde + Ammonia + Hydrogen peroxide (R02173, EC 1.4.3.22, 1.4.3.4). Catalysed by monoamine oxidase: MAOB, MAOA; diamine oxidase: AOC1 (102141942).
* Tryptamine => N-Methyltryptamine. S-Adenosyl-L-methionine + Tryptamine <=> S-Adenosyl-L-homocysteine + N-Methyltryptamine (R02174, EC 2.1.1.49). Catalysed by methyltransferase: INMT.

Modules complete in this genome
* Melatonin biosynthesis, animals, tryptophan => serotonin => melatonin (M00037)
* Tryptophan metabolism, tryptophan => kynurenine => 2-aminomuconate (M00038)
* NAD biosynthesis, tryptophan => quinolinate => NAD (M00912)
